YL32 (AGStecher/OMM12-Resource): bile acids 3-O-epimerization
Organism: Enterocloster clostridioformis
6 reactions and 2 genes.

1. 3beta-hydroxysteroid dehydrogenase (rxn21855_c0), EC 1.1.1.391
   H+ + NADH + (5beta,7alpha,12alpha)-7,12-dihydroxy-3-oxocholan-24-oate ⇌ NAD + (3beta,5beta,7alpha,12alpha)-3,7,12-trihydroxycholan-24-oate  (cytosol)
   Genes: QQR02659_1

2. 3beta-hydroxycholanate 3-dehydrogenase (NAD+) forming isoLCA (rxn41954_c0), EC 1.1.1.391
   NAD + Isolithocholate ⇌ H+ + NADH + 3-Oxo-5beta-cholanate  (cytosol)
   Genes: QQR02122_1 or QQR02659_1

3. 3beta-hydroxycholanate 3-dehydrogenase (NADP+) forming isoLCA (rxn42689_c0), EC 1.1.1.357
   NADP + Isolithocholate ⇌ H+ + NADPH + 3-Oxo-5beta-cholanate  (cytosol)
   Genes: QQR02122_1

4. 3beta-hydroxycholanate 3-dehydrogenase (NAD+) forming isoDCA (rxn42927_c0), EC 1.1.1.391
   NAD + 3beta,12alpha-dihydroxy-5beta-cholan-24-oate ⇌ H+ + NADH + (5beta,12alpha)-12-hydroxy-3-oxocholan-24-oate  (cytosol)
   Genes: QQR02122_1 or QQR02659_1

5. 3beta-hydroxycholanate 3-dehydrogenase (NADP+) forming isoDCA (rxn48035_c0), EC 1.1.1.357
   NADP + 3beta,12alpha-dihydroxy-5beta-cholan-24-oate ⇌ H+ + NADPH + (5beta,12alpha)-12-hydroxy-3-oxocholan-24-oate  (cytosol)
   Genes: QQR02122_1

6. 3-beta hydroxysteroid dehydrogenase, NAD+ dependent (rxn90076_c0), EC 1.1.1.391
   H+ [cytosol] + NADH [cytosol] + (5beta,7alpha,12alpha)-7,12-dihydroxy-3-oxocholan-24-oate [extracellular space] ⇌ NAD [cytosol] + (3beta,5beta,7alpha,12alpha)-3,7,12-trihydroxycholan-24-oate [extracellular space]
   Genes: QQR02659_1

Genes: QQR02659_1, QQR02122_1